UMP biosynthesis via salvage pathway in Pseudomonas fluvialis

Class: Pyrimidine metabolism. Proteins placed by automatic annotation (unreviewed entries).

Sub-pathway: UMP from uracil
Step 1 of 1: uracil phosphoribosyltransferase (EC 2.4.2.9). Genes: upp (HNP49_001636, A0A7X0ETV5)
  UMP + diphosphate = 5-phospho-alpha-D-ribose 1-diphosphate + uracil [RHEA:13017]
